allantoin degradation to ureidoglycolate II (ammonia producing)

Organism: Setaria italica
Source: SetariaCyc table of 20230103 (computationally predicted pathway/genome database)

Identifier: PWY-5698
Pathway class: Allantoin Degradation
Part of: allantoin degradation to glyoxylate II
Evidence in the reference record: experimental

Summary (from the reference record of this pathway):
Many organisms that degrade (S)-(+)-allantoin do so with the concomitant production of ammonia. There are two steps in which ammonia can form during allantoin degradation, and the first of them is the conversion of allantoate to (S)-ureidoglycolate by the enzyme allantoate amidohydrolase, which occurs via the intermediate a (-)-ureidoglycine. Other organisms can perform this conversion in a single step with production of urea (see allantoin degradation to ureidoglycolate I (urea producing)).

Reaction steps:
1. (S)-(+)-allantoin [out] + H+ [out] => (S)-(+)-allantoin [in] + H+ [in] (TRANS-RXN0-444; location: inner membrane (sensu Gram-negative Bacteria))
   no enzyme is linked to this step in the database
2. (S)-(+)-allantoin + H2O => H+ + allantoate (EC 3.5.2.5; ALLANTOINASE-RXN)
   enzyme: allantoinase, encoded by Seita.3G013100
3. 2 H+ + allantoate + H2O => (S)-ureidoglycine + ammonium + CO2 (EC 3.5.3.9; ALLANTOATE-DEIMINASE-RXN)
   enzyme: allantoate amidohydrolase, encoded by Seita.4G185200
4. (S)-ureidoglycine + H2O => (S)-ureidoglycolate + ammonium (EC 3.5.3.26; URUR-RXN)
   enzyme: (S)-ureidoglycine aminohydrolase, encoded by Seita.2G322500

Genes (3): Seita.3G013100, Seita.4G185200, Seita.2G322500
